GDP-alpha-D-mannose biosynthesis in Nitrincola lacisaponensis

Class: Nucleotide-sugar biosynthesis. Proteins placed by automatic annotation (unreviewed entries).

Sub-pathway: GDP-alpha-D-mannose from alpha-D-mannose 1-phosphate (GTP route)
Step 1 of 1: mannose-1-phosphate guanylyltransferase (EC 2.7.7.13). Genes: ADINL_2367 (A0A063XYK9), ADINL_0216 (A0A063Y482)
  alpha-D-mannose 1-phosphate + GTP + H(+) = GDP-alpha-D-mannose + diphosphate [RHEA:15229]
